Glycogen biosynthesis in Leifsonia tongyongensis

Class: Glycan biosynthesis. Proteins placed by automatic annotation (unreviewed entries).

Member: glucose-1-phosphate adenylyltransferase (EC 2.7.7.27). Genes: glgC (G3T36_09945, A0A6L9XYB0)
  alpha-D-glucose 1-phosphate + ATP + H(+) = ADP-alpha-D-glucose + diphosphate [RHEA:12120]
Member: maltokinase (EC 2.7.1.175). Genes: G3T36_12140 (A0A6L9XZ82)
  D-maltose + ATP = alpha-maltose 1-phosphate + ADP + H(+) [RHEA:31915]
Other members. Genes: glgB (G3T36_12360, A0A6L9XZ30)
